MapMan bin: Amino acid metabolism > biosynthesis > aspartate family > aspartate-derived amino acids > methionine > salvage pathway
Species: Salvia bowleyana
Database: MapMan bin assignment (PLAZA 5.0)
Identifier: 4.1.2.2.6.4
Parent bin: Amino acid metabolism > biosynthesis > aspartate family > aspartate-derived amino acids > methionine
Child terms with annotated genes: Amino acid metabolism > biosynthesis > aspartate family > aspartate-derived amino acids > methionine > salvage pathway > methylthioadenosine nucleosidase (MTN) (2); Amino acid metabolism > biosynthesis > aspartate family > aspartate-derived amino acids > methionine > salvage pathway > methylthioribose kinase (MTK) (1); Amino acid metabolism > biosynthesis > aspartate family > aspartate-derived amino acids > methionine > salvage pathway > methylthioribose-1-phosphate isomerase (MTI) (1); Amino acid metabolism > biosynthesis > aspartate family > aspartate-derived amino acids > methionine > salvage pathway > trifunctional methylthioribulose-1-phosphate dehydratase/enolase/phosphatase (DEP) (1); Amino acid metabolism > biosynthesis > aspartate family > aspartate-derived amino acids > methionine > salvage pathway > acireductone dioxygenase (ARD) (2)

Amino acid metabolism > biosynthesis > aspartate family > aspartate-derived amino acids > methionine > salvage pathway > methylthioadenosine nucleosidase (MTN) (2):
- SalBow3G1540
- SalBow3G3146

Amino acid metabolism > biosynthesis > aspartate family > aspartate-derived amino acids > methionine > salvage pathway > methylthioribose kinase (MTK) (1):
- SalBow3G2544

Amino acid metabolism > biosynthesis > aspartate family > aspartate-derived amino acids > methionine > salvage pathway > methylthioribose-1-phosphate isomerase (MTI) (1):
SalBow7G2723

Amino acid metabolism > biosynthesis > aspartate family > aspartate-derived amino acids > methionine > salvage pathway > trifunctional methylthioribulose-1-phosphate dehydratase/enolase/phosphatase (DEP) (1):
- SalBow7G2893

Amino acid metabolism > biosynthesis > aspartate family > aspartate-derived amino acids > methionine > salvage pathway > acireductone dioxygenase (ARD) (2):
- SalBow2G3369
- SalBow2G1125
